Glycerol degradation via glycerol kinase pathway in Streptomyces nodosus

Class: Polyol metabolism. Proteins placed by automatic annotation (unreviewed entries).

Sub-pathway: sn-glycerol 3-phosphate from glycerol
Step 1 of 1: glycerol kinase (EC 2.7.1.30). Genes: glpK (SNOD_07540, A0A0B5D8Q6)
  glycerol + ATP = sn-glycerol 3-phosphate + ADP + H(+) [RHEA:21644]
